Alanine, aspartate and glutamate metabolism in Psychrobacter glaciei
Subsystem of Psychrobacter_glaciei_S2_bc02__testmultiplegenomes_RAST_fbamodel_SEED_model (TheMEMOLab/SalmonMicrobialGenomeAtlas_SMGA), a genome-scale metabolic model of Psychrobacter glaciei. It holds 17 reactions and 32 genes.
The model file names no subsystems; reactions are grouped by the subsystem or pathway that their identifiers have in BiGG, VMH, KEGG or MetaCyc, so a group may be only a fragment of its pathway.

reaction | equation | compartment | EC | gene rule | PMID
Carbon dioxide ammonia ligase ADP forming carbamate phosphorylating | H2O + 2 ATP + CO2 + NH3 => 2 ADP + Phosphate + 3 H+ + Carbamoylphosphate | cytosol_0 | 6.3.4.16, 6.3.4.16- | Psychrobacter_glaciei_S2_bc02__testmultiplegenomes.RAST.CDS.1210 | -
L-Asparagine amidohydrolase | H2O + L-Asparagine => NH3 + L-Aspartate | cytosol_0 | 3.5.1.1, 3.5.1.38 | Psychrobacter_glaciei_S2_bc02__testmultiplegenomes.RAST.CDS.971 or Psychrobacter_glaciei_S2_bc02__testmultiplegenomes.RAST.CDS.972 | -
L-Aspartic acid:oxygen oxidoreductase (deaminating) | H2O + O2 + L-Aspartate => NH3 + H2O2 + Oxaloacetate | cytosol_0 | 1.4.3.16, 1.4.3.2 | Psychrobacter_glaciei_S2_bc02__testmultiplegenomes.RAST.CDS.2856 | -
L-Aspartate:2-oxoglutarate aminotransferase | 2-Oxoglutarate + L-Aspartate <=> L-Glutamate + Oxaloacetate | cytosol_0 | 2.6.1.1 | Psychrobacter_glaciei_S2_bc02__testmultiplegenomes.RAST.CDS.170 or Psychrobacter_glaciei_S2_bc02__testmultiplegenomes.RAST.CDS.210 or (Psychrobacter_glaciei_S2_bc02__testmultiplegenomes.RAST.CDS.695 or Psychrobacter_glaciei_S2_bc02__testmultiplegenomes.RAST.CDS.1052) | -
L-Alanine:2-oxoglutarate aminotransferase | 2-Oxoglutarate + L-Alanine <=> Pyruvate + L-Glutamate | cytosol_0 | 2.6.1.2 | Psychrobacter_glaciei_S2_bc02__testmultiplegenomes.RAST.CDS.2985 | -
L glutamine D fructose 6 phosphate isomerase deaminating | L-Glutamine + D-fructose-6-phosphate <=> L-Glutamate + D-Glucosamine phosphate | cytosol_0 | 2.6.1.16 | Psychrobacter_glaciei_S2_bc02__testmultiplegenomes.RAST.CDS.1855 | -
L-Glutamate:NAD+ oxidoreductase (deaminating) | H2O + NAD + L-Glutamate <=> NADH + NH3 + 2-Oxoglutarate + H+ | cytosol_0 | 1.4.1.2, 1.4.1.3, 1.4.1.4 | Psychrobacter_glaciei_S2_bc02__testmultiplegenomes.RAST.CDS.578 or Psychrobacter_glaciei_S2_bc02__testmultiplegenomes.RAST.CDS.579 | -
4-Aminobutanoate:2-oxoglutarate aminotransferase | 2-Oxoglutarate + GABA <=> L-Glutamate + 4-Oxobutanoate | cytosol_0 | 2.6.1.19 | Psychrobacter_glaciei_S2_bc02__testmultiplegenomes.RAST.CDS.883 | -
L-Glutamate:ammonia ligase (ADP-forming) | ATP + NH3 + L-Glutamate => ADP + Phosphate + L-Glutamine + H+ | cytosol_0 | 6.3.1.2 | Psychrobacter_glaciei_S2_bc02__testmultiplegenomes.RAST.CDS.638 or (Psychrobacter_glaciei_S2_bc02__testmultiplegenomes.RAST.CDS.874 or Psychrobacter_glaciei_S2_bc02__testmultiplegenomes.RAST.CDS.875) | -
L-Glutamine amidohydrolase | H2O + L-Glutamine => NH3 + L-Glutamate | cytosol_0 | 3.5.1.2, 3.5.1.38, 6.3.5.4 | Psychrobacter_glaciei_S2_bc02__testmultiplegenomes.RAST.CDS.862 or Psychrobacter_glaciei_S2_bc02__testmultiplegenomes.RAST.CDS.2419 or Psychrobacter_glaciei_S2_bc02__testmultiplegenomes.RAST.CDS.861 | -
L-Glutamate:NADP+ oxidoreductase (deaminating) | H2O + NADP + L-Glutamate <=> NADPH + NH3 + 2-Oxoglutarate + H+ | cytosol_0 | 1.4.1.3, 1.4.1.4 | (Psychrobacter_glaciei_S2_bc02__testmultiplegenomes.RAST.CDS.1564 or Psychrobacter_glaciei_S2_bc02__testmultiplegenomes.RAST.CDS.218 or Psychrobacter_glaciei_S2_bc02__testmultiplegenomes.RAST.CDS.1563) or Psychrobacter_glaciei_S2_bc02__testmultiplegenomes.RAST.CDS.1562 or Psychrobacter_glaciei_S2_bc02__testmultiplegenomes.RAST.CDS.1270 | -
L-Glutamate:NADP+ oxidoreductase (transaminating) | NADP + 2 L-Glutamate <=> NADPH + 2-Oxoglutarate + L-Glutamine + H+ | cytosol_0 | 1.4.1.13 | (Psychrobacter_glaciei_S2_bc02__testmultiplegenomes.RAST.CDS.1563 or Psychrobacter_glaciei_S2_bc02__testmultiplegenomes.RAST.CDS.218 or Psychrobacter_glaciei_S2_bc02__testmultiplegenomes.RAST.CDS.1564) and Psychrobacter_glaciei_S2_bc02__testmultiplegenomes.RAST.CDS.1562 | -
S 1 pyrroline 5 carboxylate NADP plus oxidoreductase | 2 H2O + NADP + 1-Pyrroline-5-carboxylate <=> NADPH + L-Glutamate + H+ | cytosol_0 | 1.5.1.12 | Psychrobacter_glaciei_S2_bc02__testmultiplegenomes.RAST.CDS.88 or Psychrobacter_glaciei_S2_bc02__testmultiplegenomes.RAST.CDS.89 | -
Succinate-semialdehyde:NADP+ oxidoreductase | H2O + NADP + 4-Oxobutanoate => NADPH + Succinate + 2 H+ | cytosol_0 | 1.2.1.16, 1.2.1.79 | Psychrobacter_glaciei_S2_bc02__testmultiplegenomes.RAST.CDS.884 or Psychrobacter_glaciei_S2_bc02__testmultiplegenomes.RAST.CDS.885 | -
Succinate-semialdehyde:NAD+ oxidoreductase | H2O + NAD + 4-Oxobutanoate => NADH + Succinate + 2 H+ | cytosol_0 | 1.2.1.16, 1.2.1.24 | Psychrobacter_glaciei_S2_bc02__testmultiplegenomes.RAST.CDS.881 or Psychrobacter_glaciei_S2_bc02__testmultiplegenomes.RAST.CDS.1189 | -
L-Citrulline:L-aspartate ligase (AMP-forming) | ATP + L-Aspartate + Citrulline => PPi + AMP + 2 H+ + L-Argininosuccinate | cytosol_0 | 6.3.4.5 | Psychrobacter_glaciei_S2_bc02__testmultiplegenomes.RAST.CDS.1196 | -
2 Nomega L argininosuccinate arginine lyase fumarate forming | L-Argininosuccinate <=> L-Arginine + Fumarate | cytosol_0 | 4.3.2.1 | Psychrobacter_glaciei_S2_bc02__testmultiplegenomes.RAST.CDS.2117 | -